Menaquinone biosynthesis in Clostridium intestinale URNW

Class: Quinol/quinone metabolism. Proteins placed by automatic annotation (unreviewed entries).

Other members. Genes: CINTURNW_4449 (U2NHX8)
